Hydrogen sulfide biosynthesis in Algoriphagus locisalis

Class: Sulfur metabolism. Proteins placed by automatic annotation (unreviewed entries).

Sub-pathway: sulfite from sulfate
Step 2 of 3: adenylyl-sulfate kinase (EC 2.7.1.25). Genes: cysC (SAMN04489724_0836, A0A1I6Y6I6)
  adenosine 5'-phosphosulfate + ATP = 3'-phosphoadenylyl sulfate + ADP + H(+) [RHEA:24152]
